Pathway: Selenocompound metabolism - Methanocaldococcus lauensis SG1
KEGG pathway mesa00450
Organism: Methanocaldococcus lauensis SG1 (Prokaryotes > Archaea > Methanobacteriota > Methanocaldococcus)
Derived from the reference map by orthology, which does not show that the pathway is active here.
Class: Metabolism > Metabolism of other amino acids

## Reactions
  Hydrogen selenide => Selenophosphoric acid. ATP + Hydrogen selenide + H2O <=> AMP + Selenophosphoric acid + Orthophosphate (R03595, EC 2.7.9.3). Catalysed by selenide, water dikinase: selD (MLASG1_0863).
  L-Seryl-tRNA(Sec) + Selenophosphoric acid => L-Selenocysteinyl-tRNA(Sec). L-Seryl-tRNA(Sec) + Selenophosphoric acid <=> L-Selenocysteinyl-tRNA(Sec) + Orthophosphate (R08219, EC 2.9.1.1). Catalysed by L-seryl-tRNA(Ser) seleniumtransferase: MLASG1_0890.
  O-Phosphoseryl-tRNA(Sec) + Selenophosphoric acid => L-Selenocysteinyl-tRNA(Sec). O-Phosphoseryl-tRNA(Sec) + Selenophosphoric acid + H2O <=> L-Selenocysteinyl-tRNA(Sec) + 2 Orthophosphate (R08224, EC 2.9.1.2). Catalysed by O-phospho-L-seryl-tRNASec:L-selenocysteinyl-tRNA synthase: spcS (MLASG1_1065).
  Selenohomocysteine => L-Selenomethionine. Selenohomocysteine + 5-Methyltetrahydropteroyltri-L-glutamate <=> L-Selenomethionine + Tetrahydropteroyltri-L-glutamate (R09365, EC 2.1.1.14). Catalysed by 5-methyltetrahydropteroyltriglutamate--homocysteine methyltransferase: metE (MLASG1_0536).
  L-Selenomethionine => Selenomethionyl-tRNA(Met). ATP + L-Selenomethionine + tRNA(Met) <=> AMP + Diphosphate + Selenomethionyl-tRNA(Met) (R04773, EC 6.1.1.10). Catalysed by methionyl-tRNA synthetase: metG (MLASG1_0504).
  L-Seryl-tRNA(Sec) => O-Phosphoseryl-tRNA(Sec). L-Seryl-tRNA(Sec) + ATP <=> O-Phosphoseryl-tRNA(Sec) + ADP (R08223, EC 2.7.1.164). Catalysed by O-phosphoseryl-tRNA(Sec) kinase: pstK (MLASG1_0010).

## Other genes on the map
  MLASG1_0442: Putative thioredoxin reductase [K28388; EC 1.8.98.8]
